Cysteine Metabolism in Flavobacterium succinicans LMG 10402
Subsystem of EMBL GEMs Flavobacterium succinicans LMG 10402, a genome-scale metabolic model of Flavobacterium succinicans LMG 10402. It holds 14 reactions and 19 genes.
The model file names no subsystems; reactions are grouped by the subsystem or pathway that their identifiers have in BiGG, VMH, KEGG or MetaCyc, so a group may be only a fragment of its pathway.

reaction | equation | compartment | EC | gene rule | PMID
Alanyl aminopeptidase (cys-gly) | Cys-Gly + H2O -> L-Cysteine + Glycine | cytosol | 3.4.13.18 | WP_024979776.1 or WP_024980217.1 or WP_024980469.1 or WP_024982144.1 | -
Cysteine synthase  Thiosulfate | O-Acetyl-L-serine + Reduced thioredoxin + Thiosulfate <-> Acetate + L-Cysteine + H+ + Sulfite + Oxidized thioredoxin | cytosol | 2.5.1.47, 2.5.1.49, 4.2.99.8 | WP_024982143.1 | -
Cysteine Desulfhydrase | L-Cysteine + H2O -> Hydrogen sulfide + Ammonium + Pyruvate | cytosol | 4.4.1.8 | WP_024979814.1 or WP_024980342.1 or WP_024982023.1 | -
Cysteine synthase | O-Acetyl-L-serine + Hydrogen sulfide -> Acetate + L-Cysteine + H+ | cytosol | 2.5.1.65 | WP_024980338.1 or WP_024982143.1 or WP_024982151.1 | -
Cysteine desulfurase | L-Cysteine -> L-Alanine + Sulfur | cytosol | - | WP_024982144.1 | -
Cysteine transaminase | 2-Oxoglutarate + L-Cysteine <-> L-Glutamate + Mercaptopyruvate | cytosol | 2.6.1.3 | WP_024981960.1 | -
Cysteine synthase | O-Acetyl-L-serine + Hydrogen sulfide -> Acetate + L-Cysteine | cytosol | 2.5.1.47, 2.5.1.65 | WP_024982143.1 | -
Sulfate adenyltransferase | ATP + GTP + H2O + Sulfate -> Adenosine 5'-phosphosulfate + GDP + Phosphate + Diphosphate | cytosol | 2.7.7.4 | WP_024982057.1 or (WP_024981945.1 and WP_024981946.1) | -
Adenylyl-sulfate kinase | Adenosine 5'-phosphosulfate + ATP -> ADP + H+ + 3'-Phosphoadenylyl sulfate | cytosol | 2.7.1.25 | WP_024981541.1 or (WP_024981945.1 and WP_024981946.1) | -
Phosphoadenylyl-sulfate reductase (thioredoxin) | 3'-Phosphoadenylyl sulfate + Reduced thioredoxin -> 2 H+ + Adenosine 3',5'-bisphosphate + Sulfite + Oxidized thioredoxin | cytosol | 1.8.4.8 | WP_024980008.1 | -
3',5'-bisphosphate nucleotidase | H2O + Adenosine 3',5'-bisphosphate -> AMP + Phosphate | cytosol | 3.1.3.7 | WP_024980323.1 | -
Serine O-acetyltransferase | Acetyl-CoA + L-Serine <-> O-Acetyl-L-serine + CoA | cytosol | 2.3.1.30 | WP_024981600.1 or WP_024982150.1 | -
O-acetyl-L-serine sulfhydrylase | O-Acetyl-L-serine + Thiosulfate -> Acetate + S-Sulfo-L-cysteine | cytosol | 2.5.1.47 | WP_024982143.1 | -
S-sulfo-L-cysteine sulfite lyase | 2 Reduced glutathione + S-Sulfo-L-cysteine -> L-Cysteine + Oxidized glutathione + H+ + Sulfite | cytosol | - | - | -

Genes: WP_024981541.1, WP_024981945.1, WP_024981946.1, WP_024982143.1, WP_024979776.1, WP_024980217.1, WP_024980469.1, WP_024982144.1, WP_024980323.1, WP_024979814.1, WP_024980342.1, WP_024982023.1, WP_024980338.1, WP_024982151.1, WP_024981960.1, WP_024980008.1, WP_024982057.1, WP_024981600.1, WP_024982150.1